Glycolysis / Gluconeogenesis - Porphyromonas somerae
KEGG pathway psoe00010
Organism: Porphyromonas somerae (Prokaryotes > Bacteria > Bacteroidota > Porphyromonas)
Projected from a reference pathway through KEGG orthologs, so not all of it need apply to this organism.
Class: Metabolism > Carbohydrate metabolism

[Glycolysis (Embden-Meyerhof pathway), glucose => pyruvate (module M00001, complete in this genome)]
1. alpha-D-Glucose => alpha-D-Glucose 6-phosphate. ATP + alpha-D-Glucose <=> ADP + alpha-D-Glucose 6-phosphate (R01786, EC 2.7.1.2). Catalysed by glucokinase: CE91St14_19390.
2. alpha-D-Glucose 6-phosphate <=> D-Fructose 6-phosphate (R13199, EC 5.3.1.9). Catalysed by glucose-6-phosphate isomerase: pgi (CE91St14_05790).
3. D-Fructose 6-phosphate => D-Fructose 1,6-bisphosphate. ATP + D-Fructose 6-phosphate <=> ADP + D-Fructose 1,6-bisphosphate (R00756, EC 2.7.1.11). Catalysed by 6-phosphofructokinase 1: pfkA2 (CE91St14_18280); ATP-dependent phosphofructokinase / diphosphate-dependent phosphofructokinase: pfkA3 (CE91St14_17610).
4. D-Fructose 1,6-bisphosphate <=> Glycerone phosphate + D-Glyceraldehyde 3-phosphate (R01068, EC 4.1.2.13). Catalysed by fructose-bisphosphate aldolase, class II: CE91St14_21860.
5. Glycerone phosphate <=> D-Glyceraldehyde 3-phosphate. D-Glyceraldehyde 3-phosphate <=> Glycerone phosphate (R01015, EC 5.3.1.1). Catalysed by triosephosphate isomerase (TIM): tpiA (CE91St14_07240).
6. D-Glyceraldehyde 3-phosphate <=> 3-Phospho-D-glyceroyl phosphate. D-Glyceraldehyde 3-phosphate + Orthophosphate + NAD+ <=> 3-Phospho-D-glyceroyl phosphate + NADH + H+ (R01061, EC 1.2.1.12). Catalysed by glyceraldehyde 3-phosphate dehydrogenase (phosphorylating): CE91St14_01790.
7. 3-Phospho-D-glyceroyl phosphate <=> 3-Phospho-D-glycerate. ATP + 3-Phospho-D-glycerate <=> ADP + 3-Phospho-D-glyceroyl phosphate (R01512, EC 2.7.2.3). Catalysed by phosphoglycerate kinase: pgk (CE91St14_22180).
8. 3-Phospho-D-glycerate <=> 2-Phospho-D-glycerate. 2-Phospho-D-glycerate <=> 3-Phospho-D-glycerate (R01518, EC 5.4.2.11). Catalysed by 2,3-bisphosphoglycerate-dependent phosphoglycerate mutase: gpmA (CE91St14_00470).
9. 2-Phospho-D-glycerate <=> Phosphoenolpyruvate. 2-Phospho-D-glycerate <=> Phosphoenolpyruvate + H2O (R00658, EC 4.2.1.11). Catalysed by enolase 1/2/3: eno (CE91St14_02050).
10. Phosphoenolpyruvate => Pyruvate. ATP + Pyruvate <=> ADP + Phosphoenolpyruvate (R00200, EC 2.7.1.40). Catalysed by pyruvate kinase: CE91St14_05530.

[Further reactions]
- Oxaloacetate => Phosphoenolpyruvate. ATP + Oxaloacetate <=> ADP + Phosphoenolpyruvate + CO2 (R00341, EC 4.1.1.49). Catalysed by phosphoenolpyruvate carboxykinase (ATP): pckA (CE91St14_16630).
- Pyruvate <=> Acetyl-CoA. 2 Reduced ferredoxin + Acetyl-CoA + CO2 + 2 H+ <=> 2 Oxidized ferredoxin + Pyruvate + CoA (R01196, EC 1.2.7.1, 1.2.7.11). Catalysed by 2-oxoglutarate/2-oxoacid ferredoxin oxidoreductase subunit alpha: CE91St14_12400, CE91St14_20140; 2-oxoglutarate/2-oxoacid ferredoxin oxidoreductase subunit beta: CE91St14_12410, CE91St14_20120; pyruvate-ferredoxin/flavodoxin oxidoreductase: CE91St14_15700.
- Enzyme N6-(dihydrolipoyl)lysine <=> Enzyme N6-(lipoyl)lysine. Enzyme N6-(dihydrolipoyl)lysine + NAD+ <=> Enzyme N6-(lipoyl)lysine + NADH + H+ (R07618, EC 1.8.1.4). Catalysed by dihydrolipoyl dehydrogenase: CE91St14_17180.
- alpha-D-Glucose <=> beta-D-Glucose (R01602, EC 5.1.3.3). Catalysed by aldose 1-epimerase: CE91St14_11160.
- beta-D-Glucose => beta-D-Glucose 6-phosphate. ATP + beta-D-Glucose <=> ADP + beta-D-Glucose 6-phosphate (R01600, EC 2.7.1.2). Catalysed by glucokinase: CE91St14_19390.
- alpha-D-Glucose 6-phosphate <=> beta-D-Glucose 6-phosphate (R02739, EC 5.3.1.9). Catalysed by glucose-6-phosphate isomerase: pgi.
- alpha-D-Glucose 6-phosphate <=> beta-D-Fructose 6-phosphate (R02740, EC 5.3.1.9). Catalysed by glucose-6-phosphate isomerase: pgi.
- D-Fructose 6-phosphate <=> D-Fructose 1,6-bisphosphate. Diphosphate + D-Fructose 6-phosphate <=> Orthophosphate + D-Fructose 1,6-bisphosphate (R00764, EC 2.7.1.90). Catalysed by diphosphate-dependent phosphofructokinase: pfp (CE91St14_06540); ATP-dependent phosphofructokinase / diphosphate-dependent phosphofructokinase: pfkA3.
- Pyruvate <=> Phosphoenolpyruvate. ATP + Pyruvate + Orthophosphate <=> AMP + Phosphoenolpyruvate + Diphosphate (R00206, EC 2.7.9.1). Catalysed by pyruvate, orthophosphate dikinase: CE91St14_17380.
- D-Glucose 1-phosphate <=> alpha-D-Glucose 6-phosphate (R00959, EC 5.4.2.2). Catalysed by phosphoglucomutase: CE91St14_00050.

[Modules complete in this genome]
- Glycolysis, core module involving three-carbon compounds (M00002)
- Glycolysis (Embden-Meyerhof pathway), glucose => pyruvate (M00001)
- Pyruvate oxidation, pyruvate => acetyl-CoA (M00307)
